Pathway: Mismatch repair - Marisediminicola antarctica
KEGG pathway mant03430
Organism: Marisediminicola antarctica (Prokaryotes > Bacteria > Actinomycetota > Marisediminicola)
Derived from the reference map by orthology, which does not show that the pathway is active here.
Class: Genetic Information Processing > Replication and repair

DNA mismatch repair (MMR) is a highly conserved biological pathway that plays a key role in maintaining genomic stability. MMR corrects DNA mismatches generated during DNA replication, thereby preventing mutations from becoming permanent in dividing cells. MMR also suppresses homologous recombination and was recently shown to play a role in DNA damage signaling. Defects in MMR are associated with genome-wide instability, predisposition to certain types of cancer including HNPCC, resistance to certain chemotherapeutic agents, and abnormalities in meiosis and sterility in mammalian systems. The Escherichia coli MMR pathway has been extensively studied and is well characterized. In E. coli, the mismatch-activated MutS-MutL-ATP complex licenses MutH to incise the nearest unmethylated GATC sequence. UvrD and an exonuclease generate a gap. This gap is filled by pol III and DNA ligase. The GATC sites are then methylated by Dam. Several human MMR proteins have been identified based on their homology to E. coli MMR proteins. These include human homologs of MutS and MutL. Although E. coli MutS and MutL proteins are homodimers, human MutS and MutL homologs are heterodimers. The role of hemimethylated dGATC sites as a signal for strand discrimination is not conserved from E. coli to human. Human MMR is presumed to be nick-directed in vivo, and is thought to discriminate daughter and template strands using a strand-specific nick.

Genes
- BHD05_04985: ATP-dependent DNA helicase PcrA [K03657; EC 5.6.2.4]
- BHD05_06995: ATP-dependent DNA helicase [K03657; EC 5.6.2.4]
- BHD05_07025: ATP-dependent DNA helicase [K03657; EC 5.6.2.4]
- BHD05_06685: exodeoxyribonuclease VII large subunit [K03601; EC 3.1.11.6]
- BHD05_06680: exodeoxyribonuclease VII small subunit [K03602; EC 3.1.11.6]
- BHD05_01990: single-stranded DNA-binding protein [K03111]
- BHD05_13745: hypothetical protein [K03111]
- BHD05_11535: DNA polymerase III subunit alpha [K02337; EC 2.7.7.7]
- BHD05_01900: DNA polymerase III subunit beta [K02338; EC 2.7.7.7]
- BHD05_00475: DNA polymerase III subunit gamma/tau [K02343; EC 2.7.7.7]
- BHD05_09285: DNA polymerase III subunit delta [K02340; EC 2.7.7.7]
- BHD05_00365: DNA polymerase III subunit delta' [K02341; EC 2.7.7.7]
- BHD05_06725: DNA polymerase III subunit epsilon [K02342; EC 2.7.7.7]
- BHD05_10780: DNA polymerase III subunit epsilon [K02342; EC 2.7.7.7]
- BHD05_14235: DNA ligase (NAD(+)) LigA [K01972; EC 6.5.1.2]
